Organism: Daucus carota
Source: MapMan bin assignment (PLAZA 5.0)

Biosynthesis (11):
DCAR_007023, DCAR_007243, DCAR_013675, DCAR_015656, DCAR_017042, DCAR_017600, DCAR_022783, DCAR_026457, DCAR_026824, DCAR_027427, DCAR_031361

Export (2):
DCAR_013252, DCAR_017069

Exine formation (3):
DCAR_026441, DCAR_026440, DCAR_024038

MapMan bin: Cell wall organisation > sporopollenin
Identifier: 21.8
Parent bin: Cell wall organisation
Child terms with annotated genes: Cell wall organisation > sporopollenin > biosynthesis (11); Cell wall organisation > sporopollenin > export (2); Cell wall organisation > sporopollenin > exine wall formation (3)
